One subsystem of 2735136.5 (emmamglass/ProbioticsAndWomensHealth), a genome-scale metabolic model of Corynebacterium wankanglinii: 3 reactions and 1 gene.
The model file names no subsystems; reactions are grouped by the subsystem or pathway that their identifiers have in BiGG, VMH, KEGG or MetaCyc, so a group may be only a fragment of its pathway.
Gene identifiers with a prefix, such as cuv:CUREI_09100, appear to be sequence matches in KEGG and can belong to other species.

1. rxn07804, EC 1.-.-.-
   Trinitrotoluene + 2 NADPH + 2 H+ ⇌ 4-Hydroxylamino-2,6-dinitrotoluene + H2O + 2 NADP  (cytosol)
   Genes: cuv:CUREI_09100

2. rxn07807, EC 1.-.-.-
   2 NADH + 2 H+ + Trinitrotoluene ⇌ H2O + 2 NAD + 4-Hydroxylamino-2,6-dinitrotoluene  (cytosol)
   Genes: cuv:CUREI_09100

3. rxn07832, EC 1.-.-.-
   2 NADH + 2 H+ + Trinitrotoluene ⇌ 2-Hydroxylamino-4,6-dinitrotoluene + H2O + 2 NAD  (cytosol)
   Genes: cuv:CUREI_09100

Subsystem: Nitrotoluene degradation